One subsystem of AGORA2 Bacillus cereus Rock1 3, a genome-scale metabolic model of Bacillus cereus Rock1 3, version 2.01: 27 reactions and 17 genes.

1. Chorismate pyruvate lyase, EC 4.1.3.40
   chorismate → 4-hydroxybenzoate + Pyruvate  (cytosol)

2. Hydroxybenzoate octaprenyltransferase, EC 2.5.1.39
   4-hydroxybenzoate + all-trans-Octaprenyl diphosphate → 3-Octaprenyl-4-hydroxybenzoate + Diphosphate  (cytosol)

3. Octaprenyl-hydroxybenzoate decarboxylase, EC 4.1.1.-
   3-Octaprenyl-4-hydroxybenzoate + proton → 2-Octaprenylphenol + Carbon dioxide  (cytosol)

4. 2-Octaprenylphenol hydroxylase
   2-Octaprenylphenol + 0.5 O2 → 2-Octaprenyl-6-hydroxyphenol  (cytosol)

5. 2-octaprenyl-6-hydroxyphenol methylase, EC 2.1.1.222, 2.1.1.64
   2-Octaprenyl-6-hydroxyphenol + S-Adenosyl-L-methionine → 2-Octaprenyl-6-methoxyphenol + S-Adenosyl-L-homocysteine + proton  (cytosol)
   Genes: BCERE0017_RS05360 or I0K03_RS05955

6. 2-octaprenyl-6-methoxyphenol hydroxylase (anaerobic), EC 1.14.13.-
   2-Octaprenyl-6-methoxyphenol + 2 ATP + 3 Water + Nicotinamide adenine dinucleotide → 2-Octaprenyl-6-methoxy-1,4-benzoquinol + 2 ADP + 3 proton + Nicotinamide adenine dinucleotide - reduced + 2 hydrogenphosphate  (cytosol)

7. 2-Octaprenyl-6-methoxy-benzoquinol methylase, EC 2.1.1.201
   2-Octaprenyl-6-methoxy-1,4-benzoquinol + S-Adenosyl-L-methionine → 2-Octaprenyl-3-methyl-6-methoxy- 1,4-benzoquinol + S-Adenosyl-L-homocysteine + proton  (cytosol)

8. 2-Octaprenyl-3-methyl-6-methoxy-1,4-benzoquinol hydroxylase (anaerobic), EC 1.14.13.-
   2-Octaprenyl-3-methyl-6-methoxy- 1,4-benzoquinol + 2 ATP + 3 Water + Nicotinamide adenine dinucleotide → 2-Octaprenyl-3-methyl-5-hydroxy-6-methoxy-1,4-benzoquinol + 2 ADP + 3 proton + Nicotinamide adenine dinucleotide - reduced + 2 hydrogenphosphate  (cytosol)

9. 3-Dimethylubiquinonol 3-methyltransferase, EC 2.1.1.64
   2-Octaprenyl-3-methyl-5-hydroxy-6-methoxy-1,4-benzoquinol + S-Adenosyl-L-methionine → S-Adenosyl-L-homocysteine + proton + Ubiquinol-8  (cytosol)

10. S-adenosylmethione,2-demthylmenaquinone methyltransferase (menaquinone 7)
   S-Adenosyl-L-homocysteine + Menaquinol 7 + Nicotinamide adenine dinucleotide phosphate → 2-Demethylmenaquinone 7 + S-Adenosyl-L-methionine + Nicotinamide adenine dinucleotide phosphate - reduced  (cytosol)

11. 1,4-dihydroxy-2-naphthoate polyprenyltransferase, EC 2.5.1.74
   2-Demethylmenaquinone 7 + Carbon dioxide + Nicotinamide adenine dinucleotide - reduced + Diphosphate → 1,4-Dihydroxy-2-naphthoate + all-trans-Heptaprenyl diphosphate + Nicotinamide adenine dinucleotide  (cytosol)

12. 1,4-dihydroxy-2-naphthoate octaprenyltransferase (EC 2.5.1.74)
   1,4-Dihydroxy-2-naphthoate + Phytyl diphosphate ⇌ Carbon dioxide + Demethylphylloquinone + proton + Diphosphate  (cytosol)
   Genes: WP_000425759.1

13. 2-heptaprenyl-1,4-naphthoquinone methyltransferase (EC 2.1.1.163), EC 2.1.1.-
   S-Adenosyl-L-methionine + Demethylphylloquinone ⇌ S-Adenosyl-L-homocysteine + proton + phylloquinone  (cytosol)
   Genes: (BCERE0017_RS02675 or BCERE0017_RS15290 or BCERE0017_RS15295) or (I0K03_RS05955 or BCERE0017_RS05360)

14. 1,4-dihydroxy-2-naphthoate octaprenyltransferase
   1,4-Dihydroxy-2-naphthoate + all-trans-Octaprenyl diphosphate → 2-Demethylmenaquinone 8 + Carbon dioxide + proton + Diphosphate  (cytosol)
   Genes: 526981.3.5221.peg

15. S-adenosylmethione:2-demthylmenaquinone methyltransferase (menaquinone 8)
   2-Demethylmenaquinone 8 + S-Adenosyl-L-methionine → S-Adenosyl-L-homocysteine + proton + Menaquinone 8  (cytosol)
   Genes: BCERE0017_RS02675 or BCERE0017_RS15295 or BCERE0017_RS15290

16. 1,4-dihydroxy-2-naphthoate octaprenyltransferase, EC 2.5.1.74
   1,4-Dihydroxy-2-naphthoate + proton + all-trans-Octaprenyl diphosphate → 2-Demethylmenaquinol 8 + Carbon dioxide + Diphosphate  (cytosol)
   Genes: WP_000425759.1

17. S-adenosylmethione:2-demthylmenaquinole methyltransferase (menaquinone 8), EC 2.1.1.163
   2-Demethylmenaquinol 8 + S-Adenosyl-L-methionine → S-Adenosyl-L-homocysteine + proton + Menaquinol 8  (cytosol)

18. 2-Octaprenylphenol hydroxylase (anaerobic)
   2-Octaprenylphenol + 2 ATP + 3 Water + Nicotinamide adenine dinucleotide → 2-Octaprenyl-6-hydroxyphenol + 2 ADP + 3 proton + Nicotinamide adenine dinucleotide - reduced + 2 hydrogenphosphate  (cytosol)

19. 2 succinyl 6 hydroxy 2 4 cyclohexadiene 1 carboxylate synthase, EC 4.2.99.20, 2.2.1.9
   2-Oxoglutarate + proton + Isochorismate ⇌ 2-Succinyl-6-hydroxy-2,4-cyclohexadiene-1-carboxylate + Carbon dioxide + Pyruvate  (cytosol)

20. O-succinylbenzoate-CoA synthase, EC 4.2.1.-
   2-Succinyl-6-hydroxy-2,4-cyclohexadiene-1-carboxylate → Water + o-Succinylbenzoate  (cytosol)
   Genes: 526981.3.5215.peg

21. o-succinylbenzoate-CoA ligase, EC 6.2.1.26
   ATP + Coenzyme A + o-Succinylbenzoate → AMP + Diphosphate + O-Succinylbenzoyl-CoA  (cytosol)
   Genes: 526981.3.5216.peg

22. 1,4-dihydroxy-2-naphthoyl-CoA synthase
   proton + O-Succinylbenzoyl-CoA → 1,4-Dihydroxy-2-naphthoyl-CoA + Water  (cytosol)
   Genes: BCERE0017_RS22990 or (mvaB or BCERE0017_RS11595)

23. 1,4-dihydroxy-2-naphthoyl-CoA hydrolase
   1,4-Dihydroxy-2-naphthoyl-CoA + Water → Coenzyme A + 1,4-Dihydroxy-2-naphthoate + proton  (cytosol)
   Genes: 526981.3.5362.peg

24. naphthoate synthase, EC 4.1.3.36
   O-Succinylbenzoyl-CoA → Coenzyme A + 1,4-Dihydroxy-2-naphthoate  (cytosol)
   Genes: 526981.3.5217.peg

25. isochorismate synthase, EC 5.4.99.6
   chorismate ⇌ Isochorismate  (cytosol)
   Genes: 526981.3.5220.peg

26. 2-succinyl-5-enolpyruvyl-6-hydroxy-3-cyclohexene-1-carboxylic-acid synthase, EC 2.2.1.9
   2-Oxoglutarate + proton + Isochorismate → 2-Succinyl-5-enolpyruvyl-6-hydroxy-3-cyclohexene-1-carboxylate + Carbon dioxide  (cytosol)
   Genes: 526981.3.5219.peg

27. 2-succinyl-6-hydroxy-2,4-cyclohexadiene-1-carboxylate synthase, EC 4.2.99.20
   2-Succinyl-5-enolpyruvyl-6-hydroxy-3-cyclohexene-1-carboxylate → 2-Succinyl-6-hydroxy-2,4-cyclohexadiene-1-carboxylate + Pyruvate  (cytosol)
   Genes: 526981.3.5218.peg

Genes: BCERE0017_RS02675, BCERE0017_RS15295, BCERE0017_RS15290, WP_000425759.1, 526981.3.5221.peg, BCERE0017_RS22990, mvaB, BCERE0017_RS11595, 526981.3.5220.peg, 526981.3.5362.peg, 526981.3.5217.peg, BCERE0017_RS05360, I0K03_RS05955, 526981.3.5219.peg, 526981.3.5218.peg, 526981.3.5216.peg, 526981.3.5215.peg

Subsystem: Ubiquinone and other terpenoid-quinone biosynthesis